A KEGG organism pathway
Organism: Staphylococcus ratti (Prokaryotes > Bacteria > Bacilli > Staphylococcus)
The steps and any description are KEGG's general ones. This genome's genes are matched to them by orthology.

Genes
  nth (LN051_06130): endonuclease III [K10773; EC 3.2.2.-, 4.2.99.18]
  LN051_10050: uracil-DNA glycosylase [K03648; EC 3.2.2.27]
  mutY (LN051_04000): A/G-specific adenine glycosylase [K03575; EC 3.2.2.31]
  LN051_02180: DNA-3-methyladenine glycosylase [K03652; EC 3.2.2.21]
  mutM (LN051_05050): bifunctional DNA-formamidopyrimidine glycosylase/DNA-(apurinic or apyrimidinic site) lyase [K10563; EC 3.2.2.23, 4.2.99.18]
  LN051_05165: DNA-3-methyladenine glycosylase I [K01246; EC 3.2.2.20]
  LN051_05640: deoxyribonuclease IV [K01151; EC 3.1.21.2]
  polA (LN051_05045): DNA polymerase I [K02335; EC 2.7.7.7]
  recJ (LN051_05260): single-stranded-DNA-specific exonuclease RecJ [K07462; EC 3.1.-.-]
  ligA (LN051_03810): NAD-dependent DNA ligase LigA [K01972; EC 6.5.1.2]

This pathway is Base excision repair - Staphylococcus ratti.
KEGG pathway srai03410
Class: Genetic Information Processing > Replication and repair

Base excision repair (BER) is the predominant DNA damage repair pathway for the processing of small base lesions, derived from oxidation and alkylation damages. BER is normally defined as DNA repair initiated by lesion-specific DNA glycosylases and completed by either of the two sub-pathways: short-patch BER where only one nucleotide is replaced and long-patch BER where 2-13 nucleotides are replaced. Each sub-pathway of BER relies on the formation of protein complexes that assemble at the site of the DNA lesion and facilitate repair in a coordinated fashion. This process of complex formation appears to provide an increase in specificity and efficiency to the BER pathway, thereby facilitating the maintenance of genome integrity by preventing the accumulation of highly toxic repair intermediates.
